Amine and polyamine biosynthesis

Organism: Zea mays
Source: Plant Reactome R-ZMA-5096066; GO: amine biosynthetic process (GO:0009309)

Inferred computationally, by protein orthology, from the curated rice pathway; names of forms and residue numbers follow that pathway's proteins.

Part of: Metabolism and regulation
Child pathways:
- Putrescine biosynthesis I
- Putrescine biosynthesis II
- Spermine biosynthesis
- Spermidine biosynthesis
- Allantoin degradation

Members (sub-pathways included) (16): LOC100193626, LOC100217019, LOC100272866, LOC100274052, LOC100274212, LOC100279195, LOC100280344, LOC100282130, LOC100282559, LOC100282908, LOC100283320, LOC100284878, LOC103638134, LOC542733, LOC732743, pdc2